One subsystem of EMBL GEMs Alicyclobacillus macrosporangiidus CPP55, a genome-scale metabolic model of Alicyclobacillus macrosporangiidus CPP55: 11 reactions and 16 genes.
The model file names no subsystems; reactions are grouped by the subsystem or pathway that their identifiers have in BiGG, VMH, KEGG or MetaCyc, so a group may be only a fragment of its pathway.

- Fumarate + H2O <=> L-Malate in the cytosol. Fumarase (EC 4.2.1.2), encoded by WP_029422822.1.
- L-Malate + Nicotinamide adenine dinucleotide <=> H+ + Nicotinamide adenine dinucleotide - reduced + Oxaloacetate in the cytosol. Malate dehydrogenase (EC 1.1.1.37), encoded by WP_029421481.1.
- Acetyl-CoA + H2O + Oxaloacetate => Citrate + Coenzyme A + H+ in the cytosol. Citrate synthase (EC 2.3.3.3), encoded by WP_029421981.1.
- Citrate <=> Isocitrate in the cytosol. Aconitase (EC 4.2.1.3), encoded by WP_029422995.1 or WP_081841103.1.
- Cis-Aconitate + H2O <=> Isocitrate in the cytosol. Aconitase (half-reaction B, Isocitrate hydro-lyase) (EC 4.2.1.3), encoded by WP_029422995.1 or WP_081841103.1.
- Isocitrate + Nicotinamide adenine dinucleotide phosphate <=> 2-Oxoglutarate + CO2 + Nicotinamide adenine dinucleotide phosphate - reduced in the cytosol. Isocitrate dehydrogenase (NADP) (EC 1.1.1.42), encoded by WP_029421482.1 or WP_029422668.1.
- 2-Oxoglutarate + Coenzyme A + Nicotinamide adenine dinucleotide => CO2 + Nicotinamide adenine dinucleotide - reduced + Succinyl-CoA in the cytosol. 2-Oxogluterate dehydrogenase (EC 2.3.1.61), encoded by WP_029422672.1 and WP_029422902.1 and WP_029422903.1.
- ATP + Coenzyme A + Succinate <=> ADP + Phosphate + Succinyl-CoA in the cytosol. Succinyl-CoA synthetase (ADP-forming) (EC 6.2.1.5), encoded by WP_029420518.1 and WP_029420519.1.
- 2-Oxoglutarate + H+ => CO2 + Succinic semialdehyde in the cytosol. 2 oxoglutarate decarboxylase (EC 4.1.1.71), encoded by WP_029420017.1.
- Citrate <=> Cis-Aconitate + H2O in the cytosol. Aconitase (half-reaction A, Citrate hydro-lyase) (EC 4.2.1.3), encoded by WP_029422995.1 or WP_081841103.1.
- Flavin adenine dinucleotide reduced + Fumarate => Flavin adenine dinucleotide oxidized + Succinate in the cytosol. Succinate dehydrogenase (EC 1.3.5.1), encoded by WP_029420065.1 and WP_051662839.1 and WP_051663514.1.

Subsystem: Citric Acid Cycle